Lipopolysaccharide biosynthesis in Lutibacter flavus

Class: Bacterial outer membrane biogenesis. Proteins placed by automatic annotation (unreviewed entries).

Member: 3-deoxy-8-phosphooctulonate synthase (EC 2.5.1.55). Genes: SAMN04488111_3046 (A0A238Z2X0)
  D-arabinose 5-phosphate + phosphoenolpyruvate + H2O = 3-deoxy-alpha-D-manno-2-octulosonate-8-phosphate + phosphate [RHEA:14053]
